Protein lipoylation via exogenous pathway in Candidatus Amoebophilus asiaticus 5a2

Class: Protein modification. Proteins placed by automatic annotation (unreviewed entries).

Sub-pathway: protein N(6)-(lipoyl)lysine from lipoate
Step 1 of 2: lipoate--protein ligase (EC 6.3.1.20). Genes: Aasi_1171 (B3ETF3)
  L-lysyl-[lipoyl-carrier protein] + (R)-lipoate + ATP = N(6)-[(R)-lipoyl]-L-lysyl-[lipoyl-carrier protein] + AMP + diphosphate + H(+) [RHEA:49288]
